Pathway: Ubiquinone and other terpenoid-quinone biosynthesis - Cryptomeria japonica (Japanese cedar)
KEGG pathway cjf00130
Organism: Cryptomeria japonica (Japanese cedar) (Eukaryotes > Plants > other Seed plants > Cypress family)
Derived from the reference map by orthology, which does not show that the pathway is active here.
Class: Metabolism > Metabolism of cofactors and vitamins

## Tocopherol/tocotorienol biosynthesis, homogentisate + phytyl/geranylgeranyl-PP => tocopherol/tocotorienol (module M00112, complete in this genome)
1. Phytyl diphosphate + Homogentisate => 2-Methyl-6-phytylquinol. Phytyl diphosphate + Homogentisate <=> 2-Methyl-6-phytylquinol + Diphosphate + CO2 (R07500, EC 2.5.1.115). Catalysed by homogentisate phytyltransferase / homogentisate geranylgeranyltransferase: 131029613.
2. 2-Methyl-6-phytylquinol => 2,3-Dimethyl-5-phytylquinol. 2-Methyl-6-phytylquinol + S-Adenosyl-L-methionine <=> 2,3-Dimethyl-5-phytylquinol + S-Adenosyl-L-homocysteine (R07501, EC 2.1.1.295). Catalysed by MPBQ/MSBQ methyltransferase: 131028331, 131028332.
3. 2,3-Dimethyl-5-phytylquinol <=> gamma-Tocopherol (R07502, EC 5.5.1.24). Catalysed by tocopherol cyclase: 131028826.
4. gamma-Tocopherol => alpha-Tocopherol. S-Adenosyl-L-methionine + gamma-Tocopherol <=> S-Adenosyl-L-homocysteine + alpha-Tocopherol (R07236, EC 2.1.1.95). Catalysed by tocopherol O-methyltransferase: 131055531.
5. From the product of step 1: 2-Methyl-6-phytylquinol <=> delta-Tocopherol (R07503, EC 5.5.1.24). Catalysed by tocopherol cyclase: 131028826.
6. delta-Tocopherol => beta-Tocopherol. delta-Tocopherol + S-Adenosyl-L-methionine <=> beta-Tocopherol + S-Adenosyl-L-homocysteine (R07504, EC 2.1.1.95). Catalysed by tocopherol O-methyltransferase: 131055531.
7. From the substrate of step 1: Geranylgeranyl diphosphate + Homogentisate => 6-Geranylgeranyl-2-methylbenzene-1,4-diol. Geranylgeranyl diphosphate + Homogentisate <=> Diphosphate + 6-Geranylgeranyl-2-methylbenzene-1,4-diol + CO2 (R10708, EC 2.5.1.116). Catalysed by homogentisate phytyltransferase / homogentisate geranylgeranyltransferase: 131029613.
8. 6-Geranylgeranyl-2-methylbenzene-1,4-diol => 6-Geranylgeranyl-2,3-dimethylbenzene-1,4-diol. S-Adenosyl-L-methionine + 6-Geranylgeranyl-2-methylbenzene-1,4-diol <=> S-Adenosyl-L-homocysteine + 6-Geranylgeranyl-2,3-dimethylbenzene-1,4-diol (R10710, EC 2.1.1.295). Catalysed by MPBQ/MSBQ methyltransferase: 131028331, 131028332.
9. 6-Geranylgeranyl-2,3-dimethylbenzene-1,4-diol => gamma-Tocotrienol. gamma-Tocotrienol <=> 6-Geranylgeranyl-2,3-dimethylbenzene-1,4-diol (R10624, EC 5.5.1.24). Catalysed by tocopherol cyclase: 131028826.
10. gamma-Tocotrienol => alpha-Tocotrienol. S-Adenosyl-L-methionine + gamma-Tocotrienol <=> S-Adenosyl-L-homocysteine + alpha-Tocotrienol (R10491, EC 2.1.1.95). Catalysed by tocopherol O-methyltransferase: 131055531.
11. From the product of step 7: 6-Geranylgeranyl-2-methylbenzene-1,4-diol => delta-Tocotrienol. delta-Tocotrienol <=> 6-Geranylgeranyl-2-methylbenzene-1,4-diol (R10623, EC 5.5.1.24). Catalysed by tocopherol cyclase: 131028826.
12. delta-Tocotrienol => beta-Tocotrienol. S-Adenosyl-L-methionine + delta-Tocotrienol <=> S-Adenosyl-L-homocysteine + beta-Tocotrienol (R10492, EC 2.1.1.95). Catalysed by tocopherol O-methyltransferase: 131055531.

## Phylloquinone biosynthesis, chorismate (+ phytyl-PP) => phylloquinol (module M00932, complete in this genome)
1. Chorismate <=> Isochorismate (R01717, EC 5.4.4.2). Catalysed by menaquinone-specific isochorismate synthase: 131065758; isochorismate synthase / 2-succinyl-5-enolpyruvyl-6-hydroxy-3-cyclohexene-1-carboxylate synthase / 2-succinyl-6-hydroxy-2,4-cyclohexadiene-1-carboxylate synthase / o-succinylbenzoate synthase: 131059381.
2. Isochorismate => 2-Succinyl-5-enolpyruvyl-6-hydroxy-3-cyclohexene-1-carboxylate. Isochorismate + 2-Oxoglutarate <=> 2-Succinyl-5-enolpyruvyl-6-hydroxy-3-cyclohexene-1-carboxylate + CO2 (R08165, EC 2.2.1.9). Catalysed by isochorismate synthase / 2-succinyl-5-enolpyruvyl-6-hydroxy-3-cyclohexene-1-carboxylate synthase / 2-succinyl-6-hydroxy-2,4-cyclohexadiene-1-carboxylate synthase / o-succinylbenzoate synthase: 131059381.
3. 2-Succinyl-5-enolpyruvyl-6-hydroxy-3-cyclohexene-1-carboxylate => (1R,6R)-6-Hydroxy-2-succinylcyclohexa-2,4-diene-1-carboxylate. 2-Succinyl-5-enolpyruvyl-6-hydroxy-3-cyclohexene-1-carboxylate <=> (1R,6R)-6-Hydroxy-2-succinylcyclohexa-2,4-diene-1-carboxylate + Pyruvate (R08166, EC 4.2.99.20). Catalysed by isochorismate synthase / 2-succinyl-5-enolpyruvyl-6-hydroxy-3-cyclohexene-1-carboxylate synthase / 2-succinyl-6-hydroxy-2,4-cyclohexadiene-1-carboxylate synthase / o-succinylbenzoate synthase: 131059381.
4. (1R,6R)-6-Hydroxy-2-succinylcyclohexa-2,4-diene-1-carboxylate => 2-Succinylbenzoate. 2-Succinylbenzoate + H2O <=> (1R,6R)-6-Hydroxy-2-succinylcyclohexa-2,4-diene-1-carboxylate (R04031, EC 4.2.1.113). Catalysed by isochorismate synthase / 2-succinyl-5-enolpyruvyl-6-hydroxy-3-cyclohexene-1-carboxylate synthase / 2-succinyl-6-hydroxy-2,4-cyclohexadiene-1-carboxylate synthase / o-succinylbenzoate synthase: 131059381.
5. 2-Succinylbenzoate => 2-Succinylbenzoyl-CoA. ATP + 2-Succinylbenzoate + CoA <=> AMP + Diphosphate + 2-Succinylbenzoyl-CoA (R04030, EC 6.2.1.26). Catalysed by o-succinylbenzoate---CoA ligase: 131041096.
6. 2-Succinylbenzoyl-CoA <=> 1,4-Dihydroxy-2-naphthoyl-CoA. 2-Succinylbenzoyl-CoA <=> 1,4-Dihydroxy-2-naphthoyl-CoA + H2O (R07263, EC 4.1.3.36). Catalysed by naphthoate synthase: 131078958.
7. 1,4-Dihydroxy-2-naphthoyl-CoA => 1,4-Dihydroxy-2-naphthoate. 1,4-Dihydroxy-2-naphthoyl-CoA + H2O <=> 1,4-Dihydroxy-2-naphthoate + CoA (R07262, EC 3.1.2.28). Catalysed by 1,4-dihydroxy-2-naphthoyl-CoA hydrolase: 131042496, 131044207.
8. 1,4-Dihydroxy-2-naphthoate => 2-Carboxy-1,4-naphthoquinone. Reaction R12254. No gene is listed for this step.
9. 2-Carboxy-1,4-naphthoquinone + Phytyl diphosphate => 2-Phytyl-1,4-naphthoquinone. Phytyl diphosphate + 2-Carboxy-1,4-naphthoquinone <=> 2-Phytyl-1,4-naphthoquinone + Diphosphate + CO2 (R12255, EC 2.5.1.130). Catalysed by 2-carboxy-1,4-naphthoquinone phytyltransferase: 131029753.
10. 2-Phytyl-1,4-naphthoquinone => Demethylphylloquinol. 2-Phytyl-1,4-naphthoquinone + NADPH + H+ <=> Demethylphylloquinol + NADP+ (R11061, EC 1.6.5.12). Catalysed by demethylphylloquinone reductase: 131076973.
11. Demethylphylloquinol => Phylloquinol. Demethylphylloquinol + S-Adenosyl-L-methionine <=> Phylloquinol + S-Adenosyl-L-homocysteine (R04994, EC 2.1.1.329). Catalysed by demethylphylloquinol methyltransferase: 131027232.

## Plastoquinone biosynthesis, homogentisate + solanesyl-PP => plastoquinol (module M00933, complete in this genome)
1. Homogentisate + all-trans-Nonaprenyl diphosphate => 2-Methyl-6-solanyl-1,4-benzoquinol. Homogentisate + all-trans-Nonaprenyl diphosphate <=> 2-Methyl-6-solanyl-1,4-benzoquinol + Diphosphate + CO2 (R08782, EC 2.5.1.117). Catalysed by homogentisate solanesyltransferase: 131060253.
2. 2-Methyl-6-solanyl-1,4-benzoquinol => Plastoquinol-9. S-Adenosyl-L-methionine + 2-Methyl-6-solanyl-1,4-benzoquinol <=> S-Adenosyl-L-homocysteine + Plastoquinol-9 (R10709, EC 2.1.1.295). Catalysed by MPBQ/MSBQ methyltransferase: 131028331, 131028332.

## Ubiquinone biosynthesis, eukaryotes, 4-hydroxybenzoate + polyprenyl-PP => ubiquinone (module M00128, partly present)
1. 4-Hydroxybenzoate + all-trans-Polyprenyl diphosphate => 4-Hydroxy-3-polyprenylbenzoate. Reaction R05000. No gene is listed for this step.
2. 4-Hydroxy-3-polyprenylbenzoate => 3,4-Dihydroxy-5-polyprenylbenzoate. 4-Hydroxy-3-polyprenylbenzoate + 2 Reduced [2Fe-2S] ferredoxin + Oxygen + 2 H+ <=> 3,4-Dihydroxy-5-polyprenylbenzoate + 2 Oxidized [2Fe-2S] ferredoxin + H2O (R08770, EC 1.14.15.45). Catalysed by 4-hydroxy-3-polyprenylbenzoate 5-hydroxylase / 2-methoxy-6-polyprenylphenol 4-hydroxylase: 131060082.
3. 3,4-Dihydroxy-5-polyprenylbenzoate => 3-Methoxy-4-hydroxy-5-polyprenylbenzoate. 3,4-Dihydroxy-5-polyprenylbenzoate + S-Adenosyl-L-methionine <=> 3-Methoxy-4-hydroxy-5-polyprenylbenzoate + S-Adenosyl-L-homocysteine (R08771, EC 2.1.1.114). Catalysed by polyprenyldihydroxybenzoate methyltransferase / 3-demethylubiquinol 3-O-methyltransferase: 131075944.
4. 3-Methoxy-4-hydroxy-5-polyprenylbenzoate => 2-Polyprenyl-6-methoxyphenol. 3-Methoxy-4-hydroxy-5-polyprenylbenzoate <=> 2-Polyprenyl-6-methoxyphenol + CO2 (R08772, EC 4.1.1.130). Catalysed by 4-hydroxy-3-methoxy-5-polyprenylbenzoate decarboxylase: 131031397.
5. 2-Polyprenyl-6-methoxyphenol => 2-Methoxy-6-all-trans-polyprenyl-1,4-benzoquinol. 2-Polyprenyl-6-methoxyphenol + 2 Reduced [2Fe-2S] ferredoxin + Oxygen + 2 H+ <=> 2-Methoxy-6-all-trans-polyprenyl-1,4-benzoquinol + 2 Oxidized [2Fe-2S] ferredoxin + H2O (R13426, EC 1.14.15.46). Catalysed by 4-hydroxy-3-polyprenylbenzoate 5-hydroxylase / 2-methoxy-6-polyprenylphenol 4-hydroxylase: 131060082.
6. 2-Methoxy-6-all-trans-polyprenyl-1,4-benzoquinol => 5-Methoxy-2-methyl-3-(all-trans-polyprenyl)benzene-1,4-diol. S-Adenosyl-L-methionine + 2-Methoxy-6-all-trans-polyprenyl-1,4-benzoquinol <=> S-Adenosyl-L-homocysteine + 5-Methoxy-2-methyl-3-(all-trans-polyprenyl)benzene-1,4-diol (R09737, EC 2.1.1.201). Catalysed by 2-methoxy-6-polyprenyl-1,4-benzoquinol methylase: 131027931.
7. 5-Methoxy-2-methyl-3-(all-trans-polyprenyl)benzene-1,4-diol <=> 2-Polyprenyl-3-methyl-6-methoxy-1,4-benzoquinone. Reaction R13456. No gene is listed for this step.
8. 2-Polyprenyl-3-methyl-6-methoxy-1,4-benzoquinone => 2-Polyprenyl-3-methyl-5-hydroxy-6-methoxy-1,4-benzoquinone. Reaction R13408. No gene is listed for this step.
9. 2-Polyprenyl-3-methyl-5-hydroxy-6-methoxy-1,4-benzoquinone <=> Ubiquinone. 2-Polyprenyl-3-methyl-5-hydroxy-6-methoxy-1,4-benzoquinone + S-Adenosyl-L-methionine <=> Ubiquinone + S-Adenosyl-L-homocysteine (R08781, EC 2.1.1.64). Catalysed by polyprenyldihydroxybenzoate methyltransferase / 3-demethylubiquinol 3-O-methyltransferase: 131075944.

## Further reactions
* 4-Coumarate => p-Coumaroyl-CoA. ATP + 4-Coumarate + CoA <=> AMP + Diphosphate + p-Coumaroyl-CoA (R01616, EC 6.2.1.12). Catalysed by 4-coumarate--CoA ligase: 131073143.
* 2-Hexaprenyl-3-methyl-5-hydroxy-6-methoxy-1,4-benzoquinone => Ubiquinone. 2-Hexaprenyl-3-methyl-5-hydroxy-6-methoxy-1,4-benzoquinone + S-Adenosyl-L-methionine <=> Ubiquinone-6 + S-Adenosyl-L-homocysteine (R02175, EC 2.1.1.64). Catalysed by polyprenyldihydroxybenzoate methyltransferase / 3-demethylubiquinol 3-O-methyltransferase: 131075944.
* S-Adenosyl-L-methionine + 3-Demethylubiquinone-9 <=> S-Adenosyl-L-homocysteine + Ubiquinone-9 (R07235, EC 2.1.1.64). Catalysed by polyprenyldihydroxybenzoate methyltransferase / 3-demethylubiquinol 3-O-methyltransferase: 131075944.
* 2-Polyprenyl-6-methoxyphenol + Oxygen <=> 2-Polyprenyl-6-methoxy-1,4-benzoquinone + H2O (R08773, EC 1.14.13.-). Catalysed by 4-hydroxy-3-polyprenylbenzoate 5-hydroxylase / 2-methoxy-6-polyprenylphenol 4-hydroxylase: 131060082.
* 2-Polyprenyl-6-methoxy-1,4-benzoquinone + S-Adenosyl-L-methionine <=> 2-Polyprenyl-3-methyl-6-methoxy-1,4-benzoquinone + S-Adenosyl-L-homocysteine (R08774). Catalysed by 2-methoxy-6-polyprenyl-1,4-benzoquinol methylase: 131027931.

## Modules complete in this genome
* Tocopherol/tocotorienol biosynthesis, homogentisate + phytyl/geranylgeranyl-PP => tocopherol/tocotorienol (M00112)
* Phylloquinone biosynthesis, chorismate (+ phytyl-PP) => phylloquinol (M00932)
* Plastoquinone biosynthesis, homogentisate + solanesyl-PP => plastoquinol (M00933)
